Malonyl-CoA biosynthesis in Variimorphobacter saccharofermentans

Class: Lipid metabolism. Proteins placed by automatic annotation (unreviewed entries).

Sub-pathway: malonyl-CoA from acetyl-CoA
Step 1 of 1: biotin carboxylase (EC 6.3.4.14). Genes: H0486_05180 (A0A839JYH6)
  N(6)-biotinyl-L-lysyl-[protein] + hydrogencarbonate + ATP = N(6)-carboxybiotinyl-L-lysyl-[protein] + ADP + phosphate + H(+) [RHEA:13501]
Step 1 of 1: acetyl-CoA carboxytransferase (EC 2.1.3.15). Genes: accD (H0486_05185, A0A839JYG3), accA (H0486_05190, A0A839K024)
  N(6)-carboxybiotinyl-L-lysyl-[protein] + acetyl-CoA = N(6)-biotinyl-L-lysyl-[protein] + malonyl-CoA [RHEA:54728]
